Chromatin organisation > DNA methylation > ROS1-mediated DNA demethylation
Triticum turgidum, MapMan bin assignment (PLAZA 5.0)

Identifier: 12.5.3
Parent bin: Chromatin organisation > DNA methylation
Child terms with annotated genes: Chromatin organisation > DNA methylation > ROS1-mediated DNA demethylation > methylcytosine-specific DNA glycosylase (ROS1) (7); Chromatin organisation > DNA methylation > ROS1-mediated DNA demethylation > ROS1-recruitment complex (7); Chromatin organisation > DNA methylation > ROS1-mediated DNA demethylation > regulatory factor (MEM1) (2)

Chromatin organisation > DNA methylation > ROS1-mediated DNA demethylation > methylcytosine-specific DNA glycosylase (ROS1) (7):
TRITD1Av1G172820 TRITD1Bv1G157980 TRITD1Bv1G192150 TRITD3Av1G001210 TRITD3Bv1G005960 TRITD5Av1G125490 TRITD5Bv1G103750

Chromatin organisation > DNA methylation > ROS1-mediated DNA demethylation > ROS1-recruitment complex (7):
TRITD2Bv1G152180, TRITD2Av1G253200, TRITD6Av1G059420, TRITD2Bv1G045030, TRITD2Bv1G265780, TRITD2Av1G295660, TRITD6Bv1G068220

Chromatin organisation > DNA methylation > ROS1-mediated DNA demethylation > regulatory factor (MEM1) (2):
TRITD3Av1G140840, TRITD3Bv1G127340
